# Lipid metabolism > sphingolipid biosynthesis > sphingoid long-chain base phosphate phosphatase

Organism: Saccharum spontaneum
Source: MapMan bin assignment (PLAZA 5.0)

Genes assigned to this bin (3):
- Sspon.01G0030550-1P
- Sspon.01G0062410-1D
- Sspon.01G0030560-1A

Identifier: 5.4.9
Parent bin: Lipid metabolism > sphingolipid biosynthesis
